Glycerol degradation via glycerol kinase pathway in Cellulomonas terrae

Class: Polyol metabolism. Proteins placed by automatic annotation (unreviewed entries).

Sub-pathway: sn-glycerol 3-phosphate from glycerol
Step 1 of 1: glycerol kinase (EC 2.7.1.30). Genes: glpK (CTE05_29890, A0A511JN29)
  glycerol + ATP = sn-glycerol 3-phosphate + ADP + H(+) [RHEA:21644]
